Organism: Lachancea meyersii CBS 8951. Proteins placed by automatic annotation (unreviewed entries).

Other members. Genes: LAME_0F04940G (A0A1G4JSD9)

Pathway: selenocysteinyl-tRNA(Sec) biosynthesis (aminoacyl-trna biosynthesis) in Lachancea meyersii CBS 8951.
